MapMan bin: Protein biosynthesis > ribosome biogenesis > small ribosomal subunit (SSU) > SSU processome > pre-40S ribosomal subunit nuclear assembly > UtpB module > assembly factor (UTP18)
Species: Elaeis guineensis
Database: MapMan bin assignment (PLAZA 5.0)
Identifier: 17.1.3.2.1.3.1
Parent bin: Protein biosynthesis > ribosome biogenesis > small ribosomal subunit (SSU) > SSU processome > pre-40S ribosomal subunit nuclear assembly > UtpB module

Genes assigned to this bin (2):
- p5.00_sc00043_p0060
- p5.00_sc00128_p0064
